AGORA2 Pseudomonas aeruginosa MPAO1 P2: Biotin metabolism
Organism: Pseudomonas aeruginosa MPAO1 P2
10 reactions and 16 genes.
Reactions are grouped by the subsystem they have in other AGORA2 strains.

1. 8-amino-7-oxononanoate synthase, EC 2.3.1.47
   L-alanine + proton + Pimeloyl-CoA <-> 8-Amino-7-oxononanoate + Carbon dioxide + Coenzyme A  (cytoplasm)
   Genes: O1Q_RS40160 or WP_003113248.1

2. adenosylmethionine-8-amino-7-oxononanoate transaminase, EC 2.6.1.62
   8-Amino-7-oxononanoate + S-Adenosyl-L-methionine <-> S-Adenosyl-4-methylthio-2-oxobutanoate + 7,8-Diaminononanoate  (cytoplasm)
   Genes: O1Q_RS52775

3. dethiobiotin synthase, EC 6.3.3.3
   ATP + Carbon dioxide + 7,8-Diaminononanoate -> ADP + Dethiobiotin + 3 proton + hydrogenphosphate  (cytoplasm)
   Genes: O1Q_RS40145

4. Biotin synthase, EC 2.8.1.6
   S-Adenosyl-L-methionine + Dethiobiotin + Sulfur -> Biotin + 5-Deoxyadenosine + proton + L-methionine  (cytoplasm)
   Genes: WP_003103330.1 or O1Q_RS40165

5. Biotin-amide amidohydrolase
   Biotin amide + Water <-> Biotin + Ammonium  (cytoplasm)
   Genes: WP_003106035.1 or O1Q_RS52435 or O1Q_RS35450 or WP_003114054.1

6. Biotin-[Acetyl Coenzyme A-Carboxylase] Ligase, EC 6.2.1.11, 6.3.4.10, 6.3.4.11, 6.3.4.15, 6.3.4.9
   ATP + Biotin + proton -> Biotinyl-5-AMP + Diphosphate  (cytoplasm)
   Genes: O1Q_RS40195 or O1Q_RS47465

7. biotin-[acetyl-CoA-carboxylase] ligase, irreversible, EC 6.2.1.11, 6.3.4.9, 6.3.4.10, 6.3.4.11, 6.3.4.15
   Biotinyl-5-AMP + Diphosphate -> ATP + Biotin + proton  (cytoplasm)
   Genes: O1Q_RS47465 or O1Q_RS40195

8. Holocarboxylase Synthestase (Biotin Protein Ligase)
   Apocarboxylase (Lys residue) + Biotinyl-5-AMP -> AMP + Holocarboxylase (biotin covalent bound to Lys residue of apoC) + proton  (cytoplasm)
   Genes: O1Q_RS40195 or O1Q_RS47465

9. biotin-carboxyl-carrier-protein:carbon-dioxide ligase (ADP-forming)
   Holocarboxylase (biotin covalent bound to Lys residue of apoC) + ATP + Bicarbonate -> ADP + Carboxybiotin-carboxyl-carrier protein + proton + hydrogenphosphate  (cytoplasm)
   Genes: (O1Q_RS49495 and O1Q_RS55150 and O1Q_RS49490 and unknown gene) or WP_003096798.1

10. Biotinidase (Biotin), EC 3.5.1.12
   Biocytin + Water -> Biotin + L-lysine  (cytoplasm)
   Genes: O1Q_RS35450 or O1Q_RS52435 or WP_003106035.1 or WP_003114054.1